# Protein modification > phosphorylation > protein kinase (BUD32)

Organism: Triticum aestivum
Source: MapMan bin assignment (PLAZA 5.0)

Genes assigned to this bin (2):
- TraesCS3D03G0838400
- LOC123062794 (EKC/KEOPS complex subunit bud32)

Identifier: 18.4.9
Parent bin: Protein modification > phosphorylation
